Clusters of the STRING functional association network
Organism: Paraburkholderia caribensis

Cationic antimicrobial peptide (CAMP) resistance, and Outer membrane efflux protein: ALP62152.1, ALP64058.1, ALP62153.1, ALP63703.1, ALP63704.1, ALP64239.1, ALP63880.1, ALP63881.1, ALP63882.1, ALP65704.1, ALP66446.1, ALP66447.1, ALP66774.1
beta-Lactam resistance: ALP63703.1, ALP63704.1, ALP64239.1, ALP63880.1, ALP63881.1, ALP63882.1
Mixed, incl. AcrB/AcrD/AcrF family, and Biotin-lipoyl like: ALP61508.1, ALP62665.1, ALP62666.1, ALP62667.1, ALP66086.1, ALP66087.1, ALP66088.1
Mixed, incl. Regulation of DNA-binding transcription factor activity, and MMPL family: ALP66574.1, ALP64866.1, ALP64867.1, ALP66575.1, ALP64868.1
Mixed, incl. MMPL family, and Biotin-lipoyl like: ALP61416.1, ALP61417.1, ALP61418.1, ALP61419.1, ALP61420.1
Mixed, incl. Sulfatase, and Radical SAM superfamily: ALP62652.1, ALP62653.1, ALP62654.1, ALP62655.1, ALP62656.1, ALP62657.1
Mixed, incl. ABC-2 family transporter protein, and HlyD family secretion protein: ALP65468.1, ALP65469.1, ALP65470.1, ALP65471.1, ALP65472.1
Mixed, incl. Fusaric acid resistance protein-like, and Protein of unknown function (DUF1656): ALP63436.1, ALP63437.1, ALP63438.1, ALP63439.1, ALP66477.1, ALP64280.1, ALP64281.1, ALP64283.1, ALP64284.1, ALP64285.1, ALP64286.1, ALP64287.1, ALP64288.1, ALP64594.1
Mixed, incl. Protein of unknown function (DUF1656), and Fusaric acid resistance protein-like: ALP64284.1, ALP64285.1, ALP64286.1, ALP64287.1, ALP64288.1
Protein of unknown function (DUF1656), and Fusaric acid resistance protein-like: ALP63436.1, ALP63437.1, ALP63438.1, ALP63439.1, ALP64594.1
Mixed, incl. Lipoprotein transport, and TatD related DNase: ALP63308.1, lolD, ALP63310.1, ALP63311.1, lolA, ALP63717.1, ALP63718.1, ALP64745.1, ALP64746.1, ALP64747.1, ALP64748.1, ALP64807.1, ALP64808.1, ALP64809.1, ALP64810.1, ALP64811.1
Mixed, incl. Lipoprotein transport, and TatD related DNase: ALP63308.1, lolD, ALP63310.1, ALP63311.1, lolA, ALP64807.1, ALP64808.1, ALP64809.1, ALP64810.1, ALP64811.1
rRNA catabolic process, and Elongator protein 3, MiaB family, Radical SAM: ALP64079.1, rlmN, ALP63683.1, rph, ALP63685.1, ALP63686.1, miaB
Lipoprotein transport, and TatD related DNase: ALP63308.1, lolD, ALP63310.1, ALP63311.1, lolA
FtsX-like permease family, and Biotin-lipoyl like: ALP64807.1, ALP64808.1, ALP64809.1, ALP64810.1, ALP64811.1
Mixed, incl. Suppression of phagosomal maturation, and Helix_turn_helix multiple antibiotic resistance protein: ALP61129.1, ALP61130.1, ALP61131.1, emrB, ALP61506.1, ALP61507.1, ALP62631.1, ALP62632.1, emrB-2, ALP62708.1, ALP62709.1, ALP62710.1, ALP62743.1, ALP62744.1, ALP63045.1, ALP63726.1, ALP63801.1, ALP64265.1, ALP63919.1, ALP64546.1, ALP66515.1, ALP66516.1, ALP64549.1, ALP64550.1, ALP64551.1, ALP66517.1, ALP64717.1, ALP64826.1, AN416_19680, ALP64849.1, ALP65016.1, ALP65113.1, ALP65114.1, ALP65115.1, ALP65116.1, ALP65117.1, ALP65118.1, ALP65624.1, ALP65754.1, ALP66678.1, ALP65770.1, ALP65771.1, ALP65848.1, ALP65849.1, ALP65899.1, ALP66125.1, ALP66126.1, ALP66736.1, ALP66737.1, ALP66288.1, ALP66289.1
Mixed, incl. Suppression of phagosomal maturation, and Helix_turn_helix multiple antibiotic resistance protein: emrB, ALP61506.1, ALP61507.1, ALP62631.1, ALP62632.1, emrB-2, ALP62708.1, ALP62709.1, ALP62710.1, ALP62743.1, ALP62744.1, ALP63045.1, ALP63726.1, ALP63801.1, ALP64265.1, ALP63919.1, ALP66516.1, ALP64549.1, ALP64550.1, ALP64551.1, ALP66517.1, ALP64717.1, ALP64826.1, AN416_19680, ALP64849.1, ALP65016.1, ALP65113.1, ALP65114.1, ALP65115.1, ALP65116.1, ALP65117.1, ALP65118.1, ALP65624.1, ALP65754.1, ALP65848.1, ALP65849.1, ALP66125.1, ALP66126.1, ALP66736.1, ALP66737.1, ALP66288.1, ALP66289.1
Mixed, incl. Suppression of phagosomal maturation, and Helix_turn_helix multiple antibiotic resistance protein: emrB, ALP61506.1, ALP61507.1, emrB-2, ALP62708.1, ALP62709.1, ALP62710.1, ALP63045.1, ALP63726.1, ALP63801.1, ALP64265.1, ALP63919.1, ALP66516.1, ALP64549.1, ALP64550.1, ALP64551.1, ALP66517.1, ALP64717.1, ALP64826.1, ALP65016.1, ALP65113.1, ALP65114.1, ALP65115.1, ALP65116.1, ALP65117.1, ALP65118.1, ALP65624.1, ALP65754.1, ALP66125.1, ALP66126.1, ALP66736.1, ALP66737.1, ALP66288.1, ALP66289.1
Mixed, incl. Helix_turn_helix multiple antibiotic resistance protein, and Xenobiotic transmembrane transporter activity: emrB, ALP61506.1, ALP61507.1, emrB-2, ALP62708.1, ALP62709.1, ALP62710.1, ALP64265.1, ALP63919.1, ALP66516.1, ALP64549.1, ALP64550.1, ALP64551.1, ALP66517.1, ALP65113.1, ALP65114.1, ALP65115.1, ALP65116.1, ALP65117.1, ALP65118.1, ALP66736.1, ALP66737.1
Mixed, incl. Helix_turn_helix multiple antibiotic resistance protein, and Xenobiotic transmembrane transporter activity: emrB-2, ALP62708.1, ALP62709.1, ALP62710.1, ALP64265.1, ALP63919.1, ALP66516.1, ALP64549.1, ALP64550.1, ALP64551.1, ALP66517.1, ALP65113.1, ALP65114.1, ALP65115.1, ALP65116.1, ALP65117.1, ALP65118.1
Mixed, incl. Helix_turn_helix multiple antibiotic resistance protein, and Xenobiotic transmembrane transporter activity: emrB-2, ALP62708.1, ALP62709.1, ALP62710.1, ALP64265.1, ALP63919.1, ALP65113.1, ALP65114.1, ALP65115.1, ALP65116.1, ALP65117.1, ALP65118.1
Mixed, incl. Denitrification pathway, and Helix_turn_helix multiple antibiotic resistance protein: ALP65113.1, ALP65114.1, ALP65115.1, ALP65116.1, ALP65117.1, ALP65118.1
Mixed, incl. Barrel-sandwich domain of CusB or HlyD membrane-fusion, and Palmitate: ALP66516.1, ALP64549.1, ALP64550.1, ALP64551.1, ALP66517.1
Sugar (and other) transporter, and Suppression of phagosomal maturation: ALP63045.1, ALP63726.1, ALP63801.1, ALP64717.1, ALP64826.1, ALP65016.1, ALP65624.1, ALP65754.1, ALP66288.1, ALP66289.1
Export across plasma membrane, and Suppression of phagosomal maturation: ALP63726.1, ALP63801.1, ALP64826.1, ALP65016.1, ALP65624.1
Mixed, incl. Transmembrane secretion effector, and Sugar (and other) transporter: ALP62631.1, ALP62632.1, ALP62743.1, ALP62744.1, ALP65848.1, ALP65849.1
Mixed, incl. YcdC-like protein, C-terminal region, and Helix_turn_helix multiple antibiotic resistance protein: ALP61129.1, ALP61130.1, ALP61131.1, ALP64546.1, ALP66515.1, ALP65899.1
Mixed, incl. Transglutaminase/protease-like homologues, and Circularly permuted ATP-grasp type 2: ALP64940.1, ALP64941.1, ALP64942.1, ALP64943.1, ALP64954.1, ALP64955.1, ALP64957.1, ALP64958.1, ALP64959.1, ALP64960.1, ALP64961.1, ALP64962.1, ALP64963.1, ALP64964.1, ALP66584.1
Transglutaminase/protease-like homologues, and Circularly permuted ATP-grasp type 2: ALP64940.1, ALP64941.1, ALP64942.1, ALP64943.1, ALP64962.1, ALP64963.1, ALP64964.1, ALP66584.1
Barrel-sandwich domain of CusB or HlyD membrane-fusion, and Helix_turn_helix multiple antibiotic resistance protein: ALP64957.1, ALP64958.1, ALP64959.1, ALP64960.1, ALP64961.1
Mixed, incl. PP-loop family, and 16S rRNA methyltransferase RsmB/F: ALP61691.1, ALP61692.1, ttcA, ALP64245.1, ALP63771.1, ALP63772.1
Mixed, incl. Heavy-metal-associated domain, and Copper ion binding: ALP62023.1, ALP62024.1, ALP64080.1, ALP62545.1, ALP62848.1, ALP62849.1, ALP64144.1, ALP62850.1, ALP62851.1, ALP62901.1, ALP62902.1, ALP64149.1, ALP62903.1, ALP63783.1, ALP63784.1, ALP65021.1, ALP65022.1, ALP65458.1, AN416_27245, ALP66739.1, ALP66170.1, ALP66740.1, ALP66171.1, ALP66172.1, ALP66780.1, ALP66173.1, ALP66174.1, ALP66175.1, ALP66176.1, ALP66177.1, ALP66178.1, ALP66179.1, ALP66180.1, ALP66181.1, ALP66182.1, ALP66183.1, ALP66417.1
Mixed, incl. Heavy-metal-associated domain, and Copper binding periplasmic protein CusF: ALP62023.1, ALP62024.1, ALP64080.1, ALP62545.1, ALP62901.1, ALP62902.1, ALP64149.1, ALP62903.1, ALP65021.1, ALP65022.1, ALP65458.1, AN416_27245, ALP66739.1, ALP66170.1, ALP66740.1, ALP66171.1, ALP66172.1, ALP66780.1, ALP66173.1, ALP66174.1, ALP66175.1, ALP66176.1, ALP66177.1, ALP66178.1, ALP66179.1, ALP66180.1, ALP66181.1, ALP66182.1, ALP66183.1, ALP66417.1
Mixed, incl. Heavy-metal-associated domain, and Copper binding periplasmic protein CusF: ALP64080.1, ALP62545.1, ALP65021.1, ALP65022.1, ALP65458.1, AN416_27245, ALP66739.1, ALP66170.1, ALP66740.1, ALP66171.1, ALP66172.1, ALP66780.1, ALP66173.1, ALP66174.1, ALP66175.1, ALP66176.1, ALP66177.1, ALP66178.1, ALP66179.1, ALP66180.1, ALP66181.1, ALP66182.1, ALP66183.1
Mixed, incl. Copper binding periplasmic protein CusF, and Copper ion transport: ALP66171.1, ALP66172.1, ALP66173.1, ALP66174.1, ALP66175.1, ALP66176.1, ALP66177.1, ALP66178.1, ALP66179.1, ALP66180.1, ALP66181.1, ALP66182.1, ALP66183.1
Mixed, incl. Copper binding periplasmic protein CusF, and Multicopper oxidase: ALP66174.1, ALP66175.1, ALP66176.1, ALP66180.1, ALP66181.1, ALP66182.1, ALP66183.1
Heavy-metal-associated domain, and Superoxide dismutase activity: ALP64080.1, ALP62545.1, ALP65021.1, ALP65022.1, ALP65458.1, ALP66780.1
Mixed, incl. Regulation of peptidase activity, and Domain of unknown function (DUF3597): ALP62901.1, ALP62902.1, ALP64149.1, ALP62903.1, ALP66417.1
Mixed, incl. Multicopper oxidase, and Aldo/keto reductase family: ALP62848.1, ALP62849.1, ALP64144.1, ALP62850.1, ALP62851.1, ALP63783.1, ALP63784.1
Mostly uncharacterized, incl. Cyclopropane-fatty-acyl-phospholipid synthase activity, and Solute:cation antiporter activity: ALP61799.1, ALP61800.1, ALP61865.1, ALP61866.1, ALP62166.1, ALP62692.1, ALP62747.1, ALP62898.1, ALP62899.1, ALP63585.1, ALP63586.1, ALP63633.1, ALP63634.1, ALP63635.1, ALP63846.1, ALP63958.1, ALP64423.1, ALP64481.1, ALP64482.1, ALP64483.1, ALP64484.1, ALP64485.1, ALP64486.1, ALP65078.1, ALP65079.1, ALP65080.1, ALP65081.1, ALP66602.1, ALP65257.1, ALP66614.1, ALP66647.1, ALP66330.1, ALP66331.1, ALP66766.1, ALP66332.1, ALP66333.1, ALP66334.1, ALP66440.1, ALP66442.1, ALP66443.1
